Ascorbate and aldarate metabolism - Aureibaculum algae
KEGG pathway fbe00053
Organism: Aureibaculum algae (Prokaryotes > Bacteria > Bacteroidota > Aureibaculum)
Projected from a reference pathway through KEGG orthologs, so not all of it need apply to this organism.
Class: Metabolism > Carbohydrate metabolism

[UDP-GlcA/GalA biosynthesis, UDP-Glc => UDP-GlcA => UDP-GalA (module M00999, complete in this genome)]
(1) UDP-glucose => UDP-glucuronate. UDP-glucose + H2O + 2 NAD+ <=> UDP-glucuronate + 2 NADH + 2 H+ (R00286, EC 1.1.1.22). Catalysed by UDPglucose 6-dehydrogenase: FF125_00675.
(2) UDP-glucuronate <=> UDP-D-galacturonate (R01385, EC 5.1.3.6). Catalysed by UDP-glucuronate 4-epimerase: FF125_10305.

[Further reactions]
  beta-D-Glucuronoside => D-Glucuronate. H2O + beta-D-Glucuronoside <=> D-Glucuronate + Alcohol (R01478, EC 3.2.1.31). Catalysed by beta-glucuronidase: FF125_06205.
  L-Gulonate <=> L-Gulono-1,4-lactone. L-Gulono-1,4-lactone + H2O <=> L-Gulonate (R02933, EC 3.1.1.17). Catalysed by gluconolactonase: FF125_04690.
  L-Ribulose 5-phosphate <=> D-Xylulose 5-phosphate (R05850, EC 5.1.3.4). Catalysed by L-ribulose-5-phosphate 4-epimerase: FF125_04245.
  myo-Inositol => D-Glucuronate. myo-Inositol + Oxygen <=> D-Glucuronate + H2O (R01184, EC 1.13.99.1). Catalysed by inositol oxygenase: FF125_11955.
  D-Glucuronolactone <=> D-Glucarate. D-Glucuronolactone + NAD+ + 2 H2O <=> D-Glucarate + NADH + H+ (R02957, EC 1.2.1.3). Catalysed by aldehyde dehydrogenase (NAD+): FF125_13620.
  2,5-Dioxopentanoate <=> 2-Oxoglutarate. 2,5-Dioxopentanoate + NADP+ + H2O <=> 2-Oxoglutarate + NADPH + H+ (R00264, EC 1.2.1.3). Catalysed by aldehyde dehydrogenase (NAD+): FF125_13620.
  D-Galactaro-1,4-lactone <=> 5-Dehydro-4-deoxy-D-glucarate (R10847, EC 5.5.1.27). Catalysed by D-galactarolactone cycloisomerase: FF125_03875.

[Modules complete in this genome]
  UDP-GlcA/GalA biosynthesis, UDP-Glc => UDP-GlcA => UDP-GalA (M00999)
